GP6
Organism: Sus scrofa

Ligands in cell-cell communication lists:
BSG: listed by ConnectomeDB2025; inferred from the human pair; PMID 19350111
COL1A1: listed by ConnectomeDB2025; inferred from the human pair; PMID 10961879
COL1A2: listed by ConnectomeDB2025; inferred from the human pair; PMID 10961879